One subsystem of AGORA2 Escherichia coli ERR2221113, a genome-scale metabolic model of Escherichia coli ERR2221113, version 2.01: 456 reactions (part 1 of 2).

1. 1,5-Diaminopentane diffusion extracellular to periplasm
   1,5-Diaminopentane [extracellular space] <=> 1,5-Diaminopentane [periplasm]

2. Lysine/Cadaverine antiporter, periplasmatic
   1,5-Diaminopentane [cytosol] + H+ [periplasm] + L-lysine [periplasm] <=> 1,5-Diaminopentane [periplasm] + H+ [cytosol] + L-lysine [cytosol]

3. L-lysine reversible transport via proton symport, periplasmatic
   H+ [periplasm] + L-lysine [periplasm] <=> H+ [cytosol] + L-lysine [cytosol]

4. L-lysine transport out via proton antiport (cytoplasm to extracellular), periplasmatic
   H+ [periplasm] + L-lysine [cytosol] => H+ [cytosol] + L-lysine [periplasm]

5. L-lysine diffusion extracellular to periplasm
   L-lysine [extracellular space] <=> L-lysine [periplasm]

6. L-lysine transport via ABC system, periplasmatic, EC 3.6.3.21
   ATP [cytosol] + H2O [cytosol] + L-lysine [periplasm] => ADP [cytosol] + H+ [cytosol] + L-lysine [cytosol] + phosphate [cytosol]

7. 1,5-Diaminopentane (cadaverine) export, periplasmatic
   1,5-Diaminopentane [cytosol] => 1,5-Diaminopentane [periplasm]

8. meso-2,6-Diaminoheptanedioate diffusion extracellular to periplasm
   meso-2,6-Diaminoheptanedioate [extracellular space] <=> meso-2,6-Diaminoheptanedioate [periplasm]

9. meso-2,6-Diaminoheptanedioate transport via proton symport, reversible, periplasmatic
   meso-2,6-Diaminoheptanedioate [periplasm] + H+ [periplasm] <=> meso-2,6-Diaminoheptanedioate [cytosol] + H+ [cytosol]

10. 2-Dehydro-3-deoxy-D-gluconate diffusion extracellular to periplasm
   2-Dehydro-3-deoxy-D-gluconate [extracellular space] <=> 2-Dehydro-3-deoxy-D-gluconate [periplasm]

11. 2-dehydro-3-deoxy-D-gluconate transport via proton symport, reversible, periplasmatic
   2-Dehydro-3-deoxy-D-gluconate [periplasm] + H+ [periplasm] <=> 2-Dehydro-3-deoxy-D-gluconate [cytosol] + H+ [cytosol]

12. 2-Oxobutanoate diffusion extracellular to periplasm
   2-Oxobutanoate [extracellular space] <=> 2-Oxobutanoate [periplasm]

13. 2-Oxobutanoate transport via proton symport, reversible, periplasmatic
   2-Oxobutanoate [periplasm] + H+ [periplasm] <=> 2-Oxobutanoate [cytosol] + H+ [cytosol]

14. (3,4-dihydroxyphenyl)acetate diffusion extracellular to periplasm
   (3,4-dihydroxyphenyl)acetate [extracellular space] <=> (3,4-dihydroxyphenyl)acetate [periplasm]

15. (3,4-dihydroxyphenyl)acetate transport in via proton symport reversible, periplasmatic
   (3,4-dihydroxyphenyl)acetate [periplasm] + H+ [periplasm] <=> (3,4-dihydroxyphenyl)acetate [cytosol] + H+ [cytosol]

16. 3-Hydroxyphenylacetate diffusion extracellular to periplasm
   3-Hydroxyphenylacetate [extracellular space] <=> 3-Hydroxyphenylacetate [periplasm]

17. 3-Hydroxyphenylacetate transport in via proton symport reversible, periplasmatic
   3-Hydroxyphenylacetate [periplasm] + H+ [periplasm] <=> 3-Hydroxyphenylacetate [cytosol] + H+ [cytosol]

18. 4-Aminobutanoate diffusion extracellular to periplasm
   4-Aminobutanoate [extracellular space] <=> 4-Aminobutanoate [periplasm]

19. 4-aminobutyrate reversible transport in via proton symport, irreversible, periplasmatic
   4-Aminobutanoate [periplasm] + H+ [periplasm] => 4-Aminobutanoate [cytosol] + H+ [cytosol]

20. 4-aminobutyrate/glutamate antiport, periplasmatic
   4-Aminobutanoate [cytosol] + L-glutamate [periplasm] <=> 4-Aminobutanoate [periplasm] + L-glutamate [cytosol]

21. 4-Aminobenzoate diffusion extracellular to periplasm
   4-Aminobenzoate [extracellular space] <=> 4-Aminobenzoate [periplasm]

22. 4-aminobenzoic acid transport via proton symport, periplasmatic
   4-Aminobenzoate [periplasm] + H+ [periplasm] => 4-Aminobenzoate [cytosol] + H+ [cytosol]

23. 5-Methyltetrahydrofolate diffusion extracellular to periplasm
   5-Methyltetrahydrofolate [extracellular space] <=> 5-Methyltetrahydrofolate [periplasm]

24. 7-Dehydrochenodeoxycholate diffusion extracellular to periplasm
   7-Dehydrochenodeoxycholate [extracellular space] <=> 7-Dehydrochenodeoxycholate [periplasm]

25. 3alpha,12alpha-Dihydroxy-7-oxo-5beta-cholanate diffusion extracellular to periplasm
   3alpha,12alpha-Dihydroxy-7-oxo-5beta-cholanate [extracellular space] <=> 3alpha,12alpha-Dihydroxy-7-oxo-5beta-cholanate [periplasm]

26. Bile acid transport, 7-Dehydrocholate, periplasmatic
   3alpha,12alpha-Dihydroxy-7-oxo-5beta-cholanate [periplasm] + H+ [periplasm] <=> 3alpha,12alpha-Dihydroxy-7-oxo-5beta-cholanate [cytosol] + H+ [cytosol]

27. acetaldehyde diffusion extracellular to periplasm
   Acetaldehyde [extracellular space] <=> Acetaldehyde [periplasm]

28. Acetaldehyde Reversible Transport, periplasmatic
   Acetaldehyde [periplasm] <=> Acetaldehyde [cytosol]

29. N-acetyl-D-glucosamine diffusion extracellular to periplasm
   N-acetyl-D-glucosamine [extracellular space] <=> N-acetyl-D-glucosamine [periplasm]

30. N-Acetyl-D-glucosamine transport via PEP:Pyr PTS, periplasmatic
   N-acetyl-D-glucosamine [periplasm] + Phosphoenolpyruvate [cytosol] => N-acetyl-D-glucosamine 6-phosphate(2-) [cytosol] + Pyruvate [cytosol]

31. acetate diffusion extracellular to periplasm
   Acetate [extracellular space] <=> Acetate [periplasm]

32. acetate transporter, periplasmatic
   Acetate [periplasm] <=> Acetate [cytosol]

33. Adenosine diffusion extracellular to periplasm
   Adenosine [extracellular space] <=> Adenosine [periplasm]

34. Adenosine Transport Cnt3, periplasmatic
   Adenosine [periplasm] + H+ [periplasm] <=> Adenosine [cytosol] + H+ [cytosol]

35. Adenosylcobalamin diffusion extracellular to periplasm
   Adenosylcobalamin [extracellular space] <=> Adenosylcobalamin [periplasm]

36. Adenosylcobalamin transport via ABC system, periplasmatic
   Adenosylcobalamin [periplasm] + ATP [cytosol] + H2O [cytosol] => Adenosylcobalamin [cytosol] + ADP [cytosol] + H+ [cytosol] + phosphate [cytosol]

37. Release of B12 by SIMPle Diffusion, periplasmatic
   Adenosylcobalamin [cytosol] => Adenosylcobalamin [periplasm]

38. 2-Oxoglutarate diffusion extracellular to periplasm
   2-Oxoglutarate [extracellular space] <=> 2-Oxoglutarate [periplasm]

39. 2-oxoglutarate reversible transport via symport, periplasmatic
   2-Oxoglutarate [periplasm] + H+ [periplasm] <=> 2-Oxoglutarate [cytosol] + H+ [cytosol]

40. L-alanyl-L-aspartate diffusion extracellular to periplasm
   L-alanyl-L-aspartate [extracellular space] <=> L-alanyl-L-aspartate [periplasm]

41. L-alanyl-L-aspartate transport via ABC system, periplasmatic
   L-alanyl-L-aspartate [periplasm] + ATP [cytosol] + H2O [cytosol] => ADP [cytosol] + L-alanyl-L-aspartate [cytosol] + H+ [cytosol] + phosphate [cytosol]

42. L-alanyl-L-glutamine diffusion extracellular to periplasm
   L-alanyl-L-glutamine [extracellular space] <=> L-alanyl-L-glutamine [periplasm]

43. L-alanyl-L-glutamine transport via ABC system, periplasmatic
   L-alanyl-L-glutamine [periplasm] + ATP [cytosol] + H2O [cytosol] => ADP [cytosol] + L-alanyl-L-glutamine [cytosol] + H+ [cytosol] + phosphate [cytosol]

44. L-alanyl-L-glutamate diffusion extracellular to periplasm
   L-alanyl-L-glutamate [extracellular space] <=> L-alanyl-L-glutamate [periplasm]

45. L-alanyl-L-glutamate transport via ABC system, periplasmatic
   L-alanyl-L-glutamate [periplasm] + ATP [cytosol] + H2O [cytosol] => ADP [cytosol] + L-alanyl-L-glutamate [cytosol] + H+ [cytosol] + phosphate [cytosol]

46. L-alanylglycine diffusion extracellular to periplasm
   L-alanylglycine [extracellular space] <=> L-alanylglycine [periplasm]

47. L-alanylglycine transport via ABC system, periplasmatic
   L-alanylglycine [periplasm] + ATP [cytosol] + H2O [cytosol] => ADP [cytosol] + L-alanylglycine [cytosol] + H+ [cytosol] + phosphate [cytosol]

48. L-alanyl-L-histidine diffusion extracellular to periplasm
   L-alanyl-L-histidine [extracellular space] <=> L-alanyl-L-histidine [periplasm]

49. L-alanyl-L-histidine transport via ABC system, periplasmatic
   L-alanyl-L-histidine [periplasm] + ATP [cytosol] + H2O [cytosol] => ADP [cytosol] + L-alanyl-L-histidine [cytosol] + H+ [cytosol] + phosphate [cytosol]

50. L-alanyl-L-leucine diffusion extracellular to periplasm
   L-alanyl-L-leucine [extracellular space] <=> L-alanyl-L-leucine [periplasm]

51. L-alanyl-L-leucine transport via ABC system, periplasmatic
   L-alanyl-L-leucine [periplasm] + ATP [cytosol] + H2O [cytosol] => ADP [cytosol] + L-alanyl-L-leucine [cytosol] + H+ [cytosol] + phosphate [cytosol]

52. L-alanyl-L-threonine diffusion extracellular to periplasm
   L-alanyl-L-threonine [extracellular space] <=> L-alanyl-L-threonine [periplasm]

53. L-alanyl-L-threonine transport via ABC system, periplasmatic
   L-alanyl-L-threonine [periplasm] + ATP [cytosol] + H2O [cytosol] => ADP [cytosol] + L-alanyl-L-threonine [cytosol] + H+ [cytosol] + phosphate [cytosol]

54. D-alanine diffusion extracellular to periplasm
   D-alanine [extracellular space] <=> D-alanine [periplasm]

55. D-alanine transport in via proton symport (periplasm)
   D-alanine [periplasm] + H+ [periplasm] => D-alanine [cytosol] + H+ [cytosol]

56. L-alanine diffusion extracellular to periplasm
   L-alanine [extracellular space] <=> L-alanine [periplasm]

57. L-Alanine Reversible Transport via Proton Symport, periplasmatic
   L-alanine [periplasm] + H+ [periplasm] <=> L-alanine [cytosol] + H+ [cytosol]

58. Allantoin diffusion extracellular to periplasm
   Allantoin [extracellular space] <=> Allantoin [periplasm]

59. Allatoin transport in via proton symport, periplasmatic
   Allantoin [periplasm] + H+ [periplasm] <=> Allantoin [cytosol] + H+ [cytosol]

60. L-arabinose diffusion extracellular to periplasm
   L-arabinose [extracellular space] <=> L-arabinose [periplasm]

61. L-arabinose transport via ABC system, periplasmatic, EC 3.6.3.17
   L-arabinose [periplasm] + ATP [cytosol] + H2O [cytosol] => ADP [cytosol] + L-arabinose [cytosol] + H+ [cytosol] + phosphate [cytosol]

62. Arbutin diffusion extracellular to periplasm
   Arbutin [extracellular space] <=> Arbutin [periplasm]

63. arbutin transport via PEP:Pyr PTS, periplasmatic
   Arbutin [periplasm] + Phosphoenolpyruvate [cytosol] => Arbutin 6-phosphate [cytosol] + Pyruvate [cytosol]

64. L-arginine diffusion extracellular to periplasm
   L-arginine [extracellular space] <=> L-arginine [periplasm]

65. L-arginine transport via ABC system, periplasmatic, EC 3.6.3.21
   L-arginine [periplasm] + ATP [cytosol] + H2O [cytosol] => ADP [cytosol] + L-arginine [cytosol] + H+ [cytosol] + phosphate [cytosol]

66. Y+Lat2 Utilized Transport, periplasmatic
   L-arginine [periplasm] + Ornithine [cytosol] <=> L-arginine [cytosol] + Ornithine [periplasm]

67. ornithine transport via ABC system, periplasmatic, EC 3.6.3.21
   ATP [cytosol] + H2O [cytosol] + Ornithine [periplasm] => ADP [cytosol] + H+ [cytosol] + Ornithine [cytosol] + phosphate [cytosol]

68. putrescine/ornithine antiporter, periplasmatic
   Ornithine [cytosol] + Putrescine [periplasm] <=> Ornithine [periplasm] + Putrescine [cytosol]

69. Ornithine diffusion extracellular to periplasm
   Ornithine [extracellular space] <=> Ornithine [periplasm]

70. putrescine excretion (cytosol to extracellular), periplasmatic
   Putrescine [cytosol] => Putrescine [periplasm]

71. Putrescine-ABC transport, periplasmatic, EC 3.6.3.31
   ATP [cytosol] + H2O [cytosol] + Putrescine [periplasm] => ADP [cytosol] + H+ [cytosol] + phosphate [cytosol] + Putrescine [cytosol]

72. putrescine transport in via proton symport, periplasmatic
   H+ [periplasm] + Putrescine [periplasm] => H+ [cytosol] + Putrescine [cytosol]

73. Putrescine diffusion extracellular to periplasm
   Putrescine [extracellular space] <=> Putrescine [periplasm]

74. L-asparagine diffusion extracellular to periplasm
   L-asparagine [extracellular space] <=> L-asparagine [periplasm]

75. L-asparagine reversible transport via proton symport, periplasmatic
   L-asparagine [periplasm] + H+ [periplasm] <=> L-asparagine [cytosol] + H+ [cytosol]

76. arsenite diffusion extracellular to periplasm
   arsenite [extracellular space] <=> arsenite [periplasm]

77. arsenite transport via diffusion, periplasmatic
   arsenite [periplasm] <=> arsenite [cytosol]

78. arsenate diffusion extracellular to periplasm
   arsenate [extracellular space] <=> arsenate [periplasm]

79. Arsenate transport via permease, periplasmatic
   arsenate [periplasm] <=> arsenate [cytosol]

80. L-aspartate diffusion extracellular to periplasm
   L-aspartate [extracellular space] <=> L-aspartate [periplasm]

81. L-aspartate transport via ABC system, periplasmatic, EC 3.6.3.21
   L-aspartate [periplasm] + ATP [cytosol] + H2O [cytosol] => ADP [cytosol] + L-aspartate [cytosol] + H+ [cytosol] + phosphate [cytosol]

82. Aspartate transport via proton symport (2 H) irreversible, periplasmatic
   L-aspartate [periplasm] + 2 H+ [periplasm] => L-aspartate [cytosol] + 2 H+ [cytosol]

83. L-asparate transport via proton symport (3 H), periplasmatic
   L-aspartate [periplasm] + 3 H+ [periplasm] => L-aspartate [cytosol] + 3 H+ [cytosol]

84. Biotin diffusion extracellular to periplasm
   Biotin [extracellular space] <=> Biotin [periplasm]

85. Biotin uptake via permease (reversible), periplasmatic
   Biotin [periplasm] <=> Biotin [cytosol]

86. butanesulfonate diffusion extracellular to periplasm
   butanesulfonate [extracellular space] <=> butanesulfonate [periplasm]

87. butanesulfonate transport via ABC system, periplasmatic
   ATP [cytosol] + butanesulfonate [periplasm] + H2O [cytosol] => ADP [cytosol] + butanesulfonate [cytosol] + H+ [cytosol] + phosphate [cytosol]

88. Benzamide transport via proton symport, periplasm
   Benzamide [periplasm] + H+ [periplasm] <=> Benzamide [cytosol] + H+ [cytosol]

89. beta-glucuronidase reaction product export Benzoate, periplasmatic
   benzoate [cytosol] => benzoate [periplasm]

90. benzoate diffusion extracellular to periplasm
   benzoate [extracellular space] <=> benzoate [periplasm]

91. chenodeoxycholate diffusion extracellular to periplasm
   chenodeoxycholate [extracellular space] <=> chenodeoxycholate [periplasm]

92. Bile acid transport, chenodeoxycholate, periplasmatic
   chenodeoxycholate [periplasm] + H+ [periplasm] <=> chenodeoxycholate [cytosol] + H+ [cytosol]

93. calcium(2+) diffusion extracellular to periplasm, EC 3.6.3.8
   calcium(2+) [extracellular space] <=> calcium(2+) [periplasm]

94. Calcium transport via proton antiport, irreversible, periplasmatic
   calcium(2+) [periplasm] + H+ [cytosol] => calcium(2+) [cytosol] + H+ [periplasm]

95. Cob(I)alamin diffusion extracellular to periplasm
   Cob(I)alamin [extracellular space] <=> Cob(I)alamin [periplasm]

96. Cob(1)alamin transport via ABC system, periplasmatic, EC 3.6.3.33
   ATP [cytosol] + Cob(I)alamin [periplasm] + H2O [cytosol] => ADP [cytosol] + Cob(I)alamin [cytosol] + H+ [cytosol] + phosphate [cytosol]

97. Cobalamin secretion, periplasmatic
   Cob(I)alamin [cytosol] => Cob(I)alamin [periplasm]

98. Cob(II)alamin diffusion extracellular to periplasm
   Cob(II)alamin [extracellular space] <=> Cob(II)alamin [periplasm]

99. Cob(II)alamin transport via ABC system, periplasmatic
   ATP [cytosol] + Cob(II)alamin [periplasm] + H2O [cytosol] => ADP [cytosol] + Cob(II)alamin [cytosol] + H+ [cytosol] + phosphate [cytosol]

100. cadmium transport out via ABC system, periplasmatic
   ATP [cytosol] + Cadmium [cytosol] + H2O [cytosol] => ADP [cytosol] + Cadmium [periplasm] + H+ [cytosol] + phosphate [cytosol]

101. Cadmium diffusion extracellular to periplasm
   Cadmium [extracellular space] <=> Cadmium [periplasm]

102. cellobiose diffusion extracellular to periplasm
   cellobiose [extracellular space] <=> cellobiose [periplasm]

103. cellobiose transport via PEPPyr PTS, periplasmatic
   cellobiose [periplasm] + Phosphoenolpyruvate [cytosol] => 6-Phospho-beta-D-glucosyl-(1,4)-D-glucose [cytosol] + Pyruvate [cytosol]

104. L-cysteinylglycine diffusion extracellular to periplasm
   L-cysteinylglycine [extracellular space] <=> L-cysteinylglycine [periplasm]

105. L-cysteinylglycine transport via ABC system, periplasmatic
   ATP [cytosol] + L-cysteinylglycine [periplasm] + H2O [cytosol] => ADP [cytosol] + L-cysteinylglycine [cytosol] + H+ [cytosol] + phosphate [cytosol]

106. Cholate diffusion extracellular to periplasm
   Cholate [extracellular space] <=> Cholate [periplasm]

107. Bile acid transport, cholate, periplasmatic
   Cholate [periplasm] + H+ [periplasm] <=> Cholate [cytosol] + H+ [cytosol]

108. Choline diffusion extracellular to periplasm
   Choline [extracellular space] <=> Choline [periplasm]

109. choline transport via proton symport, reversible, periplasmatic
   Choline [periplasm] + H+ [periplasm] <=> Choline [cytosol] + H+ [cytosol]

110. Citrate diffusion extracellular to periplasm
   Citrate [extracellular space] <=> Citrate [periplasm]

111. Citrate transport via succinate antiport, periplasmatic
   Citrate [periplasm] + Succinate [cytosol] <=> Citrate [cytosol] + Succinate [periplasm]

112. succinate transport via proton symport (2 H), periplasmatic
   2 H+ [periplasm] + Succinate [periplasm] => 2 H+ [cytosol] + Succinate [cytosol]

113. Succintate transport via proton symport (3 H), periplasmatic
   3 H+ [periplasm] + Succinate [periplasm] => 3 H+ [cytosol] + Succinate [cytosol]

114. Succinate diffusion extracellular to periplasm
   Succinate [extracellular space] <=> Succinate [periplasm]

115. Chloride diffusion extracellular to periplasm
   Chloride [extracellular space] <=> Chloride [periplasm]

116. Major Facilitator(MFS) TCDB:2.A.1.14.6, periplasmatic
   Chloride [periplasm] <=> Chloride [cytosol]

117. carbon dioxide diffusion extracellular to periplasm
   CO2 [extracellular space] <=> CO2 [periplasm]

118. CO2 Transporter via Diffusion, periplasmatic
   CO2 [periplasm] <=> CO2 [cytosol]

119. Co2+ diffusion extracellular to periplasm
   Co2+ [extracellular space] <=> Co2+ [periplasm]

120. cobalt transport in/out via permease (no H+), periplasmatic
   Co2+ [cytosol] <=> Co2+ [periplasm]

121. L-Carnitine diffusion extracellular to periplasm
   L-Carnitine [extracellular space] <=> L-Carnitine [periplasm]

122. Carnitine/butyrobetaine antiporter, periplasmatic
   L-Carnitine [periplasm] + gamma-butyrobetaine [cytosol] <=> L-Carnitine [cytosol] + gamma-butyrobetaine [periplasm]

123. gamma-butyrobetaine diffusion extracellular to periplasm
   gamma-butyrobetaine [extracellular space] <=> gamma-butyrobetaine [periplasm]

124. cytosine diffusion extracellular to periplasm
   cytosine [extracellular space] <=> cytosine [periplasm]

125. cytosine transport in via proton symport, periplasmatic
   cytosine [periplasm] + H+ [periplasm] => cytosine [cytosol] + H+ [cytosol]

126. crotonobetaine diffusion extracellular to periplasm
   crotonobetaine [extracellular space] <=> crotonobetaine [periplasm]

127. Crotonobetaine transport, periplasmatic
   crotonobetaine [cytosol] => crotonobetaine [periplasm]

128. Cu2+ diffusion extracellular to periplasm
   Cu2+ [extracellular space] <=> Cu2+ [periplasm]

129. Copper transport via ABC system, periplasmatic
   ATP [cytosol] + Cu2+ [periplasm] + H2O [cytosol] => ADP [cytosol] + Cu2+ [cytosol] + H+ [cytosol] + phosphate [cytosol]

130. Copper export via ATPase, periplasmatic
   ATP [cytosol] + Cu2+ [cytosol] + H2O [cytosol] => ADP [cytosol] + Cu2+ [periplasm] + H+ [cytosol] + phosphate [cytosol]

131. Cyanate diffusion extracellular to periplasm
   Cyanate [extracellular space] <=> Cyanate [periplasm]

132. Cyanate transport via proton symport, periplasmatic
   Cyanate [periplasm] + H+ [periplasm] => Cyanate [cytosol] + H+ [cytosol]

133. Cytidine diffusion extracellular to periplasm
   Cytidine [extracellular space] <=> Cytidine [periplasm]

134. cytidine transport in via proton symport, periplasmatic
   Cytidine [periplasm] + H+ [periplasm] => Cytidine [cytosol] + H+ [cytosol]

135. Cytidine Transport in via Sodium Symport, periplasmatic
   Cytidine [periplasm] + Sodium [periplasm] => Cytidine [cytosol] + Sodium [cytosol]

136. 2-deoxyadenosine diffusion extracellular to periplasm
   2-deoxyadenosine [extracellular space] <=> 2-deoxyadenosine [periplasm]

137. deoxyadenosine transport in via proton symport reversible, periplasmatic
   2-deoxyadenosine [periplasm] + H+ [periplasm] <=> 2-deoxyadenosine [cytosol] + H+ [cytosol]

138. Deoxycytidine diffusion extracellular to periplasm
   Deoxycytidine [extracellular space] <=> Deoxycytidine [periplasm]

139. deoxycytidine transport in via proton symport reversible, periplasmatic
   Deoxycytidine [periplasm] + H+ [periplasm] <=> Deoxycytidine [cytosol] + H+ [cytosol]

140. Deoxyguanosine diffusion extracellular to periplasm
   Deoxyguanosine [extracellular space] <=> Deoxyguanosine [periplasm]

141. deoxyguanosine transport in via proton symport, periplasmatic
   Deoxyguanosine [periplasm] + H+ [periplasm] => Deoxyguanosine [cytosol] + H+ [cytosol]

142. 2,3-dihydroxicinnamic acid diffusion extracellular to periplasm
   2,3-dihydroxicinnamic acid [extracellular space] <=> 2,3-dihydroxicinnamic acid [periplasm]

143. 2,3-dihydroxicinnamic acid transport in via proton symport reversible, periplasmatic
   2,3-dihydroxicinnamic acid [periplasm] + H+ [periplasm] <=> 2,3-dihydroxicinnamic acid [cytosol] + H+ [cytosol]

144. 3-(2,3-Dihydroxyphenyl)propanoate diffusion extracellular to periplasm
   3-(2,3-Dihydroxyphenyl)propanoate [extracellular space] <=> 3-(2,3-Dihydroxyphenyl)propanoate [periplasm]

145. 3-(2,3-Dihydroxyphenyl)propanoate transport in via proton symport reversible, periplasmatic
   3-(2,3-Dihydroxyphenyl)propanoate [periplasm] + H+ [periplasm] <=> 3-(2,3-Dihydroxyphenyl)propanoate [cytosol] + H+ [cytosol]

146. Deoxyinosine diffusion extracellular to periplasm
   Deoxyinosine [extracellular space] <=> Deoxyinosine [periplasm]

147. deoxyinosine transport in via proton symport, periplasmatic
   Deoxyinosine [periplasm] + H+ [periplasm] => Deoxyinosine [cytosol] + H+ [cytosol]

148. Dimethylamine diffusion extracellular to periplasm
   Dimethylamine [extracellular space] <=> Dimethylamine [periplasm]

149. Dimethylamine transport via proton symport, reversible, periplasmatic
   Dimethylamine [periplasm] + H+ [periplasm] <=> Dimethylamine [cytosol] + H+ [cytosol]

150. 2-deoxy-D-ribose diffusion extracellular to periplasm
   2-deoxy-D-ribose [extracellular space] <=> 2-deoxy-D-ribose [periplasm]

151. Deoxyribose transport via ABC system, periplasmatic
   ATP [cytosol] + 2-deoxy-D-ribose [periplasm] + H2O [cytosol] => ADP [cytosol] + 2-deoxy-D-ribose [cytosol] + H+ [cytosol] + phosphate [cytosol]

152. Deoxyuridine diffusion extracellular to periplasm
   Deoxyuridine [extracellular space] <=> Deoxyuridine [periplasm]

153. deoxyuridine transport in via proton symport, periplasmatic
   Deoxyuridine [periplasm] + H+ [periplasm] => Deoxyuridine [cytosol] + H+ [cytosol]

154. etha[c] diffusion extracellular to periplasm
   Ethanolamine [extracellular space] <=> Ethanolamine [periplasm]

155. Ethanolamine transport in via proton symport, periplasmatic
   Ethanolamine [periplasm] + H+ [periplasm] => Ethanolamine [cytosol] + H+ [cytosol]

156. ethanesulfonate diffusion extracellular to periplasm
   ethanesulfonate [extracellular space] <=> ethanesulfonate [periplasm]

157. ethanesulfonate transport via ABC system, periplasmatic
   ATP [cytosol] + ethanesulfonate [periplasm] + H2O [cytosol] => ADP [cytosol] + ethanesulfonate [cytosol] + H+ [cytosol] + phosphate [cytosol]

158. ethanol diffusion extracellular to periplasm
   Ethanol [extracellular space] <=> Ethanol [periplasm]

159. ethanol reversible transport via proton symport, periplasmatic
   Ethanol [periplasm] + H+ [periplasm] <=> Ethanol [cytosol] + H+ [cytosol]

160. formaldehyde diffusion extracellular to periplasm
   formaldehyde [extracellular space] <=> formaldehyde [periplasm]

161. Free Diffusion, periplasmatic
   formaldehyde [periplasm] <=> formaldehyde [cytosol]

162. Fe2+ diffusion extracellular to periplasm
   Fe2+ [extracellular space] <=> Fe2+ [periplasm]

163. iron (II) transport via ABC system, periplasmatic
   ATP [cytosol] + Fe2+ [periplasm] + H2O [cytosol] => ADP [cytosol] + Fe2+ [cytosol] + H+ [cytosol] + phosphate [cytosol]

164. Fe3+ diffusion extracellular to periplasm
   Fe3+ [extracellular space] <=> Fe3+ [periplasm]

165. iron (III) transport via ABC system, periplasmatic, EC 3.6.3.30
   ATP [cytosol] + Fe3+ [periplasm] + H2O [cytosol] => ADP [cytosol] + Fe3+ [cytosol] + H+ [cytosol] + phosphate [cytosol]

166. iron III transport, periplasmatic
   Fe3+ [periplasm] => Fe3+ [cytosol]

167. Ferrichrome diffusion extracellular to periplasm
   Ferrichrome [extracellular space] <=> Ferrichrome [periplasm]

168. Ferrichrome transport via ABC module, periplasmatic, EC 3.6.3.34
   ATP [cytosol] + Ferrichrome [periplasm] + H2O [cytosol] => ADP [cytosol] + Ferrichrome [cytosol] + H+ [cytosol] + phosphate [cytosol]

169. Folate secretion, periplasmatic
   Folate [cytosol] => Folate [periplasm]

170. Folate diffusion extracellular to periplasm
   Folate [extracellular space] <=> Folate [periplasm]

171. Formate diffusion extracellular to periplasm
   Formate [extracellular space] <=> Formate [periplasm]

172. formate transport in via proton symport, periplasmatic
   Formate [periplasm] + H+ [periplasm] <=> Formate [cytosol] + H+ [cytosol]

173. D-Fructuronate diffusion extracellular to periplasm
   D-Fructuronate [extracellular space] <=> D-Fructuronate [periplasm]

174. D-fructuronate transport via proton symport, reversible, periplasmatic
   D-Fructuronate [periplasm] + H+ [periplasm] <=> D-Fructuronate [cytosol] + H+ [cytosol]

175. D-Fructose diffusion extracellular to periplasm
   D-Fructose [extracellular space] <=> D-Fructose [periplasm]

176. D-fructose transport via PEP:Pyr PTS, periplasmatic
   D-Fructose [periplasm] + Phosphoenolpyruvate [cytosol] => D-Fructose 1-phosphate [cytosol] + Pyruvate [cytosol]

177. L-Fucose 1-phosphate diffusion extracellular to periplasm
   L-Fucose 1-phosphate [extracellular space] <=> L-Fucose 1-phosphate [periplasm]

178. Fucose 1-phosphate transport via phosphate antiport, periplasmatic
   L-Fucose 1-phosphate [periplasm] + 2 phosphate [cytosol] <=> L-Fucose 1-phosphate [cytosol] + 2 phosphate [periplasm]

179. Fumarate diffusion extracellular to periplasm
   Fumarate [extracellular space] <=> Fumarate [periplasm]

180. Fumarate transport via proton symport (2 H), periplasmatic
   Fumarate [periplasm] + 2 H+ [periplasm] => Fumarate [cytosol] + 2 H+ [cytosol]

181. Fumarate transport via diffusion, periplasmatic
   Fumarate [cytosol] <=> Fumarate [periplasm]

182. fumarate irreversible transport via symport, periplasmatic
   Fumarate [periplasm] + H+ [periplasm] => Fumarate [cytosol] + H+ [cytosol]

183. D-Glucose 6-phosphate diffusion extracellular to periplasm
   D-Glucose 6-phosphate [extracellular space] <=> D-Glucose 6-phosphate [periplasm]

184. Glucose-6-phosphate transport via phosphate antiport, periplasmatic
   D-Glucose 6-phosphate [periplasm] + 2 phosphate [cytosol] => D-Glucose 6-phosphate [cytosol] + 2 phosphate [periplasm]

185. D-Galactonate diffusion extracellular to periplasm
   D-Galactonate [extracellular space] <=> D-Galactonate [periplasm]

186. D-galactonate transport via proton symport, reversible, periplasmatic
   D-Galactonate [periplasm] + H+ [periplasm] <=> D-Galactonate [cytosol] + H+ [cytosol]

187. D-Galactarate diffusion extracellular to periplasm
   D-Galactarate [extracellular space] <=> D-Galactarate [periplasm]

188. galactarate transport in via proton symport, periplasmatic
   D-Galactarate [periplasm] + H+ [periplasm] <=> D-Galactarate [cytosol] + H+ [cytosol]

189. galactitol diffusion extracellular to periplasm
   galactitol [extracellular space] <=> galactitol [periplasm]

190. Galactitol transport via PEP:Pyr PTS, periplasmatic
   galactitol [periplasm] + Phosphoenolpyruvate [cytosol] => Galactitol 1-phosphate [cytosol] + Pyruvate [cytosol]

191. galacturonate transport in via proton symport, periplasmatic
   D-Galacturonate [cytosol] + H+ [cytosol] <=> D-Galacturonate [periplasm] + H+ [periplasm]

192. D-Galacturonate diffusion extracellular to periplasm
   D-Galacturonate [extracellular space] <=> D-Galacturonate [periplasm]

193. D-Galactose diffusion extracellular to periplasm
   D-Galactose [extracellular space] <=> D-Galactose [periplasm]

194. D-galactose transport via ABC system, periplasmatic, EC 3.6.3.17
   ATP [cytosol] + D-Galactose [periplasm] + H2O [cytosol] => ADP [cytosol] + D-Galactose [cytosol] + H+ [cytosol] + phosphate [cytosol]

195. D-Galactose Transport via Proton Symport, periplasmatic
   D-Galactose [periplasm] + 2 H+ [periplasm] <=> D-Galactose [cytosol] + 2 H+ [cytosol]

196. D-Glucosamine diffusion extracellular to periplasm
   D-Glucosamine [extracellular space] <=> D-Glucosamine [periplasm]

197. D-glucosamine transport via PEP:Pyr PTS, periplasmatic
   D-Glucosamine [periplasm] + Phosphoenolpyruvate [cytosol] => D-Glucosamine 6-phosphate [cytosol] + Pyruvate [cytosol]

198. gamma-butyrobetaine transport, periplasmatic
   gamma-butyrobetaine [cytosol] => gamma-butyrobetaine [periplasm]

199. D-gluconate diffusion extracellular to periplasm
   D-gluconate [extracellular space] <=> D-gluconate [periplasm]

200. D-gluconate transport via proton symport, reversible, periplasmatic
   D-gluconate [periplasm] + H+ [periplasm] <=> D-gluconate [cytosol] + H+ [cytosol]

201. D-glucarate(2-) diffusion extracellular to periplasm
   D-glucarate(2-) [extracellular space] <=> D-glucarate(2-) [periplasm]

202. glucarate transport in via proton symport, periplasmatic
   D-glucarate(2-) [periplasm] + H+ [periplasm] <=> D-glucarate(2-) [cytosol] + H+ [cytosol]

203. D-glucuronate diffusion extracellular to periplasm
   D-glucuronate [extracellular space] <=> D-glucuronate [periplasm]

204. glucuronate transport in via proton symport, periplasmatic
   D-glucuronate [periplasm] + H+ [periplasm] <=> D-glucuronate [cytosol] + H+ [cytosol]

205. D-glucose diffusion extracellular to periplasm
   D-glucose [extracellular space] <=> D-glucose [periplasm]

206. D-glucose transport via ABC system, periplasmatic, EC 3.6.3.17
   ATP [cytosol] + D-glucose [periplasm] + H2O [cytosol] => ADP [cytosol] + D-glucose [cytosol] + H+ [cytosol] + phosphate [cytosol]

207. D-glucose transport via PEP:Pyr PTS, periplasmatic
   D-glucose [periplasm] + Phosphoenolpyruvate [cytosol] => D-Glucose 6-phosphate [cytosol] + Pyruvate [cytosol]

208. L-glutamine diffusion extracellular to periplasm
   L-glutamine [extracellular space] <=> L-glutamine [periplasm]

209. L-glutamine transport via ABC system, periplasmatic, EC 3.6.3.21
   ATP [cytosol] + L-glutamine [periplasm] + H2O [cytosol] => ADP [cytosol] + L-glutamine [cytosol] + H+ [cytosol] + phosphate [cytosol]

210. L-glutamine reversible transport via proton symport, periplasmatic
   L-glutamine [periplasm] + H+ [periplasm] <=> L-glutamine [cytosol] + H+ [cytosol]

211. L-glutamate diffusion extracellular to periplasm
   L-glutamate [extracellular space] <=> L-glutamate [periplasm]

212. L-glutamate transport via ABC system, periplasmatic, EC 3.6.3.21
   ATP [cytosol] + L-glutamate [periplasm] + H2O [cytosol] => ADP [cytosol] + L-glutamate [cytosol] + H+ [cytosol] + phosphate [cytosol]

213. L-glutamate transport in via proton symport, periplasmatic
   L-glutamate [periplasm] + H+ [periplasm] => L-glutamate [cytosol] + H+ [cytosol]

214. Major Facilitator (Mfs) Tcdb:2.A.18.6.3, periplasmatic
   L-glutamate [periplasm] + Sodium [periplasm] => L-glutamate [cytosol] + Sodium [cytosol]

215. Glycyl-L-asparagine diffusion extracellular to periplasm
   Glycyl-L-asparagine [extracellular space] <=> Glycyl-L-asparagine [periplasm]

216. Glycyl-L-asparagine transport via ABC system, periplasmatic
   ATP [cytosol] + Glycyl-L-asparagine [periplasm] + H2O [cytosol] => ADP [cytosol] + Glycyl-L-asparagine [cytosol] + H+ [cytosol] + phosphate [cytosol]

217. Glycyl-L-aspartate diffusion extracellular to periplasm
   Glycyl-L-aspartate [extracellular space] <=> Glycyl-L-aspartate [periplasm]

218. Glycyl-L-aspartate transport via ABC system, periplasmatic
   ATP [cytosol] + Glycyl-L-aspartate [periplasm] + H2O [cytosol] => ADP [cytosol] + Glycyl-L-aspartate [cytosol] + H+ [cytosol] + phosphate [cytosol]

219. glycine betaine diffusion extracellular to periplasm
   glycine betaine [extracellular space] <=> glycine betaine [periplasm]

220. Glycine betaine transport via ABC system, periplasmatic
   ATP [cytosol] + glycine betaine [periplasm] + H2O [cytosol] => ADP [cytosol] + glycine betaine [cytosol] + H+ [cytosol] + phosphate [cytosol]

221. Glycine betaine transport via proton symport, reversible, periplasmatic
   glycine betaine [periplasm] + H+ [periplasm] <=> glycine betaine [cytosol] + H+ [cytosol]

222. Glycerol 3-phosphate diffusion extracellular to periplasm
   Glycerol 3-phosphate [extracellular space] <=> Glycerol 3-phosphate [periplasm]

223. sn-Glycerol 3-phosphate transport via ABC system, periplasmatic, EC 3.6.3.20
   ATP [cytosol] + Glycerol 3-phosphate [periplasm] + H2O [cytosol] => ADP [cytosol] + Glycerol 3-phosphate [cytosol] + H+ [cytosol] + phosphate [cytosol]

224. glycerol-3-phosphate transport in via proton symport irreversible, periplasmatic
   Glycerol 3-phosphate [periplasm] + H+ [periplasm] => Glycerol 3-phosphate [cytosol] + H+ [cytosol]

225. glycolate diffusion extracellular to periplasm
   glycolate [extracellular space] <=> glycolate [periplasm]

226. glycolate transport via proton symport, reversible, periplasmatic
   glycolate [periplasm] + H+ [periplasm] <=> glycolate [cytosol] + H+ [cytosol]

Subsystem: Transport, periplasmatic